# Achn128581 targets

Organism: Actinidia chinensis
Source: PlantRegMap
Method: promoter scan with the factor's binding motif, no further support

Genes with the motif in their promoter (435):
Achn245391, Achn227511, Achn346981, Achn198751, Achn037481, Achn306301, Achn185661, Achn358051, Achn085861, Achn015061, Achn362641, Achn114991, Achn308131, Achn306071, Achn220421, Achn041121, Achn202651, Achn244911, Achn202591, Achn206381, Achn073051, Achn270991, Achn375591, Achn323961, Achn005381,
Achn273851, Achn259031, Achn206261, Achn179771, Achn184581, Achn361301, Achn159921, Achn266451, Achn204501, Achn223531, Achn058761, Achn254481, Achn257001, Achn121441, Achn329861, Achn264081, Achn019771, Achn226251, Achn231921, Achn374751, Achn117961, Achn106751, Achn072931, Achn199871, Achn322711,
Achn139081, Achn381421, Achn149561, Achn173751, Achn132111, Achn047411, Achn293691, Achn239091, Achn102971, Achn368671, Achn190141, Achn048181, Achn241191, Achn360541, Achn228571, Achn261911, Achn347341, Achn261561, Achn160021, Achn250241, Achn028191, Achn371841, Achn254401, Achn145271, Achn347851,
Achn331791, Achn289381, Achn240841, Achn106931, Achn205791, Achn368951, Achn250831, Achn250501, Achn234581, Achn100741, Achn381111, Achn051911, Achn038721, Achn179821, Achn007311, Achn252961, Achn362611, Achn191541, Achn335161, Achn222161, Achn020921, Achn032461, Achn095411, Achn083141, Achn257091,
Achn109211, Achn383271, Achn253361, Achn304051, Achn155321, Achn363641, Achn344821, Achn306331, Achn152871, Achn385821, Achn005621, Achn260231, Achn234661, Achn355331, Achn325211, Achn036141, Achn267351, Achn104281, Achn338151, Achn352661, Achn258271, Achn186271, Achn315031, Achn195321, Achn145321,
Achn036101, Achn313871, Achn207251, Achn291071, Achn238551, Achn112711, Achn320491, Achn037721, Achn206851, Achn286501, Achn170161, Achn341761, Achn115281, Achn362041, Achn235381, Achn067351, Achn359401, Achn389671, Achn031571, Achn352951, Achn266271, Achn241641, Achn116791, Achn039801, Achn263021,
Achn365411, Achn072331, Achn037581, Achn325131, Achn012091, Achn188621, Achn177211, Achn352631, Achn025761, Achn384401, Achn022041, Achn069761, Achn272681, Achn313601, Achn106411, Achn066901, Achn125181, Achn102561, Achn247791, Achn278601, Achn376431, Achn158181, Achn183181, Achn375341, Achn270581,
Achn288481, Achn310041, Achn101411, Achn189731, Achn191911, Achn011341, Achn264101, Achn086971, Achn019681, Achn083021, Achn174561, Achn012031, Achn216711, Achn343471, Achn158531, Achn390271, Achn277491, Achn246371, Achn298371, Achn224441, Achn029641, Achn039521, Achn046771, Achn105371, Achn325261,
Achn059091, Achn232551, Achn212991, Achn371031, Achn306741, Achn094111, Achn041151, Achn178691, Achn098891, Achn076421, Achn098231, Achn272711, Achn301811, Achn318541, Achn170661, Achn360931, Achn072131, Achn353841, Achn378751, Achn190151, Achn244401, Achn381711, Achn079551, Achn269941, Achn143331,
Achn034371, Achn284361, Achn382511, Achn155531, Achn100731, Achn300481, Achn039771, Achn294011, Achn079861, Achn327451, Achn163291, Achn052761, Achn309931, Achn207011, Achn015441, Achn068881, Achn259001, Achn086721, Achn225821, Achn188111, Achn323201, Achn236321, Achn375561, Achn066461, Achn148171,
Achn389351, Achn176821, Achn342871, Achn326471, Achn210981, Achn207301, Achn296681, Achn041081, Achn229201, Achn192881, Achn239201, Achn295921, Achn098881, Achn052751, Achn309891, Achn028641, Achn295821, Achn026331, Achn083641, Achn237471, Achn367061, Achn235411, Achn191871, Achn161741, Achn023351,
Achn013171, Achn239371, Achn341861, Achn096071, Achn019941, Achn374991, Achn237691, Achn168641, Achn188141, Achn356751, Achn235721, Achn349081, Achn269101, Achn155661, Achn004191, Achn378481, Achn194391, Achn388061, Achn065311, Achn102411, Achn199771, Achn113901, Achn084411, Achn252141, Achn313161,
Achn232291, Achn007531, Achn378451, Achn120431, Achn366871, Achn223801, Achn369301, Achn240481, Achn311111, Achn344991, Achn031361, Achn169901, Achn371321, Achn194791, Achn275851, Achn296901, Achn069711, Achn011721, Achn171851, Achn243111, Achn300821, Achn171981, Achn008641, Achn014251, Achn344771,
Achn331931, Achn127811, Achn264071, Achn168981, Achn168341, Achn270641, Achn062151, Achn038581, Achn272741, Achn161421, Achn151751, Achn140091, Achn201221, Achn030241, Achn177321, Achn078131, Achn358611, Achn248891, Achn341101, Achn200711, Achn183191, Achn040061, Achn140921, Achn272201, Achn198191,
Achn319241, Achn054521, Achn214861, Achn062161, Achn308311, Achn289821, Achn110961, Achn205341, Achn265991, Achn208381, Achn199911, Achn188381, Achn225701, Achn136081, Achn190421, Achn234461, Achn358381, Achn220491, Achn220331, Achn322041, Achn118271, Achn134781, Achn167691, Achn085731, Achn044761,
Achn230051, Achn193541, Achn345971, Achn289371, Achn237641, Achn252661, Achn237341, Achn294761, Achn237671, Achn303261, Achn385671, Achn231951, Achn378491, Achn256041, Achn215421, Achn063641, Achn309371, Achn010451, Achn345591, Achn005361, Achn002191, Achn281421, Achn319911, Achn023151, Achn371831,
Achn306541, Achn353491, Achn094691, Achn331251, Achn176461, Achn154541, Achn005801, Achn374381, Achn380341, Achn293021, Achn345341, Achn377731, Achn125941, Achn274661, Achn383231, Achn371351, Achn100221, Achn257701, Achn158141, Achn012811, Achn225671, Achn316381, Achn298951, Achn119381, Achn246941,
Achn079901, Achn263671, Achn243591, Achn028031, Achn213271, Achn379751, Achn115141, Achn098761, Achn166711, Achn365971
